L-lysine biosynthesis via AAA pathway in Paraphoma chrysanthemicola

Class: Amino-acid biosynthesis. Proteins placed by automatic annotation (unreviewed entries).

Sub-pathway: L-alpha-aminoadipate from 2-oxoglutarate
Step 1 of 5: homocitrate synthase (EC 2.3.3.14). Genes: FB567DRAFT_325653 (A0A8K0W0W8)
  acetyl-CoA + 2-oxoglutarate + H2O = (2R)-homocitrate + CoA + H(+) [RHEA:12929]
Step 3 of 5: homoaconitate hydratase (EC 4.2.1.36). Genes: FB567DRAFT_306458 (A0A8K0W0H5)
  (2R,3S)-homoisocitrate = cis-homoaconitate + H2O [RHEA:15485]

Sub-pathway: L-lysine from L-alpha-aminoadipate (fungal route)
Step 1 of 3: L-aminoadipate-semialdehyde dehydrogenase (EC 1.2.1.31); L-2-aminoadipate reductase (EC 1.2.1.95). Genes: FB567DRAFT_465381 (A0A8K0W0Q5)
  (S)-2-amino-6-oxohexanoate + NAD(+) + H2O = L-2-aminoadipate + NADH + 2 H(+) [RHEA:12308]
  (S)-2-amino-6-oxohexanoate + NADP(+) + H2O = L-2-aminoadipate + NADPH + 2 H(+) [RHEA:12304]
  (S)-2-amino-6-oxohexanoate + AMP + diphosphate + NADP(+) = L-2-aminoadipate + NADPH + ATP + H(+) [RHEA:46936]
Step 3 of 3: saccharopine dehydrogenase (NAD(+), L-lysine-forming) (EC 1.5.1.7). Genes: FB567DRAFT_550495 (A0A8K0R2Z2)
  L-saccharopine + NAD(+) + H2O = L-lysine + 2-oxoglutarate + NADH + H(+) [RHEA:12440]
